Arginine biosynthesis - Candidatus Methanosuratincola verstraetei
KEGG pathway mvj00220
Organism: Candidatus Methanosuratincola verstraetei (Prokaryotes > Archaea > Thermoproteota > Methanosuratincola)
Genes are placed on KEGG's reference pathway by orthology. The organism may not use every step.
Only part of this genome's gene assignments is listed here.
Class: Metabolism > Amino acid metabolism

Ornithine-ammonia cycle (module M00978, partly present):
(1) Ammonia => L-Glutamine. Reaction R00253.
(2) L-Glutamine => Carbamoyl phosphate. 2 ATP + L-Glutamine + HCO3- + H2O <=> 2 ADP + Orthophosphate + L-Glutamate + Carbamoyl phosphate (R00575, EC 6.3.5.5). Catalysed by carbamoyl-phosphate synthase large subunit: carB (ACO0C9_03870); carbamoyl-phosphate synthase small subunit: carA (ACO0C9_03865).
(3) Carbamoyl phosphate => L-Citrulline. Carbamoyl phosphate + L-Ornithine <=> Orthophosphate + L-Citrulline (R01398, EC 2.1.3.3). Catalysed by ornithine carbamoyltransferase: argF (ACO0C9_02755).
(4) L-Citrulline => N-(L-Arginino)succinate. Reaction R01954.
(5) N-(L-Arginino)succinate => L-Arginine. N-(L-Arginino)succinate <=> Fumarate + L-Arginine (R01086, EC 4.3.2.1). Catalysed by argininosuccinate lyase: argH (ACO0C9_05205).
(6) L-Arginine => CO2 + Ammonia. Reaction R13308.

Further reactions:
LysW-L-glutamyl 5-phosphate => LysW-L-glutamate 5-semialdehyde. LysW-L-glutamyl 5-phosphate + NADPH + H+ <=> LysW-L-glutamate 5-semialdehyde + NADP+ + Orthophosphate (R10931, EC 1.2.1.106). Catalysed by [amino group carrier protein]-6-phospho-L-2-aminoadipate/5-phospho-L-glutamate reductase: argC (ACO0C9_07305).
L-Glutamine => Ammonia. L-Glutamine + H2O <=> L-Glutamate + Ammonia (R00256, EC 3.5.1.2, 6.3.5.5). Catalysed by carbamoyl-phosphate synthase large subunit: carB; carbamoyl-phosphate synthase small subunit: carA; phosphoribosylformylglycinamidine synthase subunit PurQ / glutaminase: purQ (ACO0C9_00970).
